Pathway: C5-Branched dibasic acid metabolism - Actinobacillus genomosp. 1
KEGG pathway agp00660
Organism: Actinobacillus genomosp. 1 (Prokaryotes > Bacteria > other Gammaproteobacteria > Actinobacillus)
Genes are placed on KEGG's reference pathway by orthology. The organism may not use every step.
Class: Metabolism > Carbohydrate metabolism

[Isoleucine biosynthesis, pyruvate => 2-oxobutanoate (module M00535, partly present)]
1. Pyruvate => (R)-2-Methylmalate. Reaction R07399. No gene is listed for this step.
2. (R)-2-Methylmalate <=> 2-Methylmaleate. (R)-2-Methylmalate <=> 2-Methylmaleate + H2O (R03896, EC 4.2.1.35). Catalysed by 3-isopropylmalate/(R)-2-methylmalate dehydratase large subunit: leuC (NYR63_00720); 3-isopropylmalate/(R)-2-methylmalate dehydratase small subunit: leuD (NYR63_00715).
3. 2-Methylmaleate <=> D-erythro-3-Methylmalate. 2-Methylmaleate + H2O <=> D-erythro-3-Methylmalate (R03898, EC 4.2.1.35). Catalysed by 3-isopropylmalate/(R)-2-methylmalate dehydratase large subunit: leuC; 3-isopropylmalate/(R)-2-methylmalate dehydratase small subunit: leuD.
4. D-erythro-3-Methylmalate <=> 2-Oxobutanoate. 2-Oxobutanoate + CO2 + NADH + H+ <=> D-erythro-3-Methylmalate + NAD+ (R00994, EC 1.1.1.85). Catalysed by 3-isopropylmalate dehydrogenase: leuB (NYR63_02415).

[Further reactions]
Pyruvate => (S)-2-Acetolactate. (S)-2-Acetolactate + CO2 <=> 2 Pyruvate (R00226, EC 2.2.1.6). Catalysed by acetolactate synthase I/II/III large subunit: ilvG (NYR63_00520), NYR63_03720; acetolactate synthase I/III small subunit: ilvN (NYR63_03725); acetolactate synthase II small subunit: ilvM (NYR63_00515).
Itaconate <=> Itaconyl-CoA. ATP + Itaconate + CoA <=> ADP + Orthophosphate + Itaconyl-CoA (R02404, EC 6.2.1.5). Catalysed by succinyl-CoA synthetase alpha subunit: sucD (NYR63_02505); succinyl-CoA synthetase beta subunit: sucC (NYR63_02510).
